Organism: Xylanimonas cellulosilytica DSM 15894. Proteins placed by automatic annotation (unreviewed entries).

Sub-pathway: menaquinol from 1,4-dihydroxy-2-naphthoate
Step 1 of 2: 1,4-dihydroxy-2-naphthoate polyprenyltransferase (EC 2.5.1.74). Genes: menA (Xcel_0450, D1BVY6)
  an all-trans-polyprenyl diphosphate + 1,4-dihydroxy-2-naphthoate + H(+) = a 2-demethylmenaquinol + CO2 + diphosphate [RHEA:26478]
Step 2 of 2: demethylmenaquinone methyltransferase (EC 2.1.1.163). Genes: menG (Xcel_0467, D1BW03)
  a 2-demethylmenaquinol + S-adenosyl-L-methionine = a menaquinol + S-adenosyl-L-homocysteine + H(+) [RHEA:42640]

Not placed at a step:
Member: o-succinylbenzoate synthase (EC 4.2.1.113). Genes: menC (Xcel_0457, D1BVZ3)
  (1R,6R)-6-hydroxy-2-succinyl-cyclohexa-2,4-diene-1-carboxylate = 2-succinylbenzoate + H2O [RHEA:10196]
Member: 2-succinyl-5-enolpyruvyl-6-hydroxy-3-cyclohexene-1-carboxylic-acid synthase (EC 2.2.1.9). Genes: menD (Xcel_0458, D1BVZ4)
  isochorismate + 2-oxoglutarate + H(+) = 5-enolpyruvoyl-6-hydroxy-2-succinyl-cyclohex-3-ene-1-carboxylate + CO2 [RHEA:25593]
Member: 1,4-dihydroxy-2-naphthoyl-CoA synthase (EC 4.1.3.36). Genes: menB (Xcel_0455, D1BVZ1)
  2-succinylbenzoyl-CoA + H(+) = 1,4-dihydroxy-2-naphthoyl-CoA + H2O [RHEA:26562]

Pathway: menaquinone biosynthesis (quinol/quinone metabolism) in Xylanimonas cellulosilytica DSM 15894.
